# Other types of O-glycan biosynthesis - Rhodoluna lacicola
KEGG pathway rla00514
Organism: Rhodoluna lacicola (Prokaryotes > Bacteria > Actinomycetota > Rhodoluna)
Derived from the reference map by orthology, which does not show that the pathway is active here.
Class: Metabolism > Glycan biosynthesis and metabolism

Reactions:
- Dolichyl phosphate D-mannose + [Protein]-L-serine <=> Dolichyl phosphate + G13027 (R07620, EC 2.4.1.109). Catalysed by dolichyl-phosphate-mannose-protein mannosyltransferase: Rhola_00010250.
